A KEGG organism pathway
Organism: Corynebacterium liangguodongii (Prokaryotes > Bacteria > Actinomycetota > Corynebacterium)
Derived from the reference map by orthology, which does not show that the pathway is active here.

Reactions
2-Oxo-3-hydroxy-4-phosphobutanoate <=> O-Phospho-4-hydroxy-L-threonine. O-Phospho-4-hydroxy-L-threonine + 2-Oxoglutarate <=> 2-Oxo-3-hydroxy-4-phosphobutanoate + L-Glutamate (R05085, EC 2.6.1.52). Catalysed by phosphoserine aminotransferase: serC (C3E79_03255).
Pyridoxine phosphate => Pyridoxal phosphate. Pyridoxine phosphate + Oxygen <=> Hydrogen peroxide + Pyridoxal phosphate (R00278, EC 1.4.3.5). Catalysed by pyridoxamine 5'-phosphate oxidase: C3E79_04075.
D-Ribose 5-phosphate + D-Glyceraldehyde 3-phosphate + L-Glutamine => Pyridoxal phosphate. D-Ribose 5-phosphate + D-Glyceraldehyde 3-phosphate + L-Glutamine <=> Pyridoxal phosphate + L-Glutamate + 3 H2O + Orthophosphate (R10089, EC 4.3.3.6). Catalysed by pyridoxal 5'-phosphate synthase pdxS subunit: C3E79_05550; pyridoxal 5'-phosphate synthase pdxT subunit: C3E79_05545.
O-Phospho-4-hydroxy-L-threonine => 4-Hydroxy-L-threonine. O-Phospho-4-hydroxy-L-threonine + H2O <=> 4-Hydroxy-L-threonine + Orthophosphate (R05086, EC 4.2.3.1). Catalysed by threonine synthase: C3E79_07825.
Pyridoxal => Pyridoxal phosphate. ATP + Pyridoxal <=> ADP + Pyridoxal phosphate (R00174, EC 2.7.1.35). Catalysed by pyridoxine kinase: C3E79_08195.
Pyridoxine <=> Pyridoxal. Pyridoxine + Oxygen <=> Pyridoxal + Hydrogen peroxide (R01711, EC 1.4.3.5). Catalysed by pyridoxamine 5'-phosphate oxidase: C3E79_04075.
Pyridoxine => Pyridoxine phosphate. ATP + Pyridoxine <=> ADP + Pyridoxine phosphate (R01909, EC 2.7.1.35). Catalysed by pyridoxine kinase: C3E79_08195.
Pyridoxamine phosphate => Pyridoxal phosphate. Pyridoxamine phosphate + H2O + Oxygen <=> Pyridoxal phosphate + Ammonia + Hydrogen peroxide (R00277, EC 1.4.3.5). Catalysed by pyridoxamine 5'-phosphate oxidase: C3E79_04075.
Pyridoxamine <=> Pyridoxal. Pyridoxamine + H2O + Oxygen <=> Pyridoxal + Ammonia + Hydrogen peroxide (R01710, EC 1.4.3.5). Catalysed by pyridoxamine 5'-phosphate oxidase: C3E79_04075.
Pyridoxamine => Pyridoxamine phosphate. ATP + Pyridoxamine <=> ADP + Pyridoxamine phosphate (R02493, EC 2.7.1.35). Catalysed by pyridoxine kinase: C3E79_08195.

The pathway described above: Vitamin B6 metabolism - Corynebacterium liangguodongii
KEGG pathway clia00750
Class: Metabolism > Metabolism of cofactors and vitamins

Modules complete in this genome
Pyridoxal phosphate biosynthesis, R5P + glyceraldehyde-3P + glutamine => pyridoxal-P (M00916)
